A KEGG organism pathway
Organism: Rhizobium bangladeshense (Prokaryotes > Bacteria > Alphaproteobacteria > Rhizobium)
Derived from the reference map by orthology, which does not show that the pathway is active here.
Only part of this genome's gene assignments is listed here.

[Reactions]
- Daidzin => Daidzein. Daidzin + H2O <=> Daidzein + beta-D-Glucose (R13051, EC 3.2.1.21). Catalysed by beta-glucosidase: J2J98_22675; beta-glucosidase: J2J98_18535.
- Genistin => Genistein. Genistin + H2O <=> Genistein + beta-D-Glucose (R13052, EC 3.2.1.21). Catalysed by beta-glucosidase: J2J98_22675; beta-glucosidase: J2J98_18535.
- Rutin => Isoquercitrin. Rutin + H2O <=> Isoquercitrin + beta-L-Rhamnose (R13063, EC 3.2.1.40). Catalysed by alpha-L-rhamnosidase: J2J98_27980.
- Isoquercitrin => Quercetin. Isoquercitrin + H2O <=> Quercetin + beta-D-Glucose (R13065, EC 3.2.1.21). Catalysed by beta-glucosidase: J2J98_22675; beta-glucosidase: J2J98_18535.
- Naringin => Naringenin 7-O-beta-D-glucoside. Naringin + H2O <=> Naringenin 7-O-beta-D-glucoside + beta-L-Rhamnose (R13064, EC 3.2.1.40). Catalysed by alpha-L-rhamnosidase: J2J98_27980.
- Naringenin 7-O-beta-D-glucoside => Naringenin. Naringenin 7-O-beta-D-glucoside + H2O <=> Naringenin + beta-D-Glucose (R13081, EC 3.2.1.21). Catalysed by beta-glucosidase: J2J98_22675; beta-glucosidase: J2J98_18535.

This pathway is Degradation of flavonoids - Rhizobium bangladeshense.
KEGG pathway rban00946
Class: Metabolism > Biosynthesis of other secondary metabolites
